Organism: Natrinema longum. Proteins placed by automatic annotation (unreviewed entries).

Member: 7,8-didemethyl-8-hydroxy-5-deazariboflavin synthase (EC 4.3.1.32). Genes: cofG (J0X27_17400, A0A8A2UAH0)
  5-amino-5-(4-hydroxybenzyl)-6-(D-ribitylimino)-5,6-dihydrouracil + S-adenosyl-L-methionine = 7,8-didemethyl-8-hydroxy-5-deazariboflavin + 5'-deoxyadenosine + L-methionine + NH4(+) + H(+) [RHEA:55204]

Pathway: coenzyme F0 biosynthesis (cofactor biosynthesis) in Natrinema longum.
